Transport, Outer Membrane in Flavobacterium gelidilacus DSM 15343
Subsystem of EMBL GEMs Flavobacterium gelidilacus DSM 15343, a genome-scale metabolic model of Flavobacterium gelidilacus DSM 15343. It holds 16 reactions and 3 genes.
The model file names no subsystems; reactions are grouped by the subsystem or pathway that their identifiers have in BiGG, VMH, KEGG or MetaCyc, so a group may be only a fragment of its pathway.

reaction | equation | compartment | EC | gene rule | PMID
3-methylbutanoic acid transport via diffusion (extracellular to periplasm) | 3-Methylbutanoic acid [extracellular space] ⇌ 3-Methylbutanoic acid [periplasm] | several | - | WP_026716164.1 | -
Arsenate transporter (extracellular to periplasm) | Arsenate [extracellular space] ⇌ Arsenate [periplasm] | several | - | WP_026716164.1 | -
Fatty acid (dodecanoate) transport via facilitated irreversible diffusion (extracellular to periplasm) | Dodecanoate (n-C12:0) [extracellular space] → Dodecanoate (n-C12:0) [periplasm] | several | - | WP_026718192.1 | -
Guanine transport via diffusion (extracellular to periplasm) | Guanine [extracellular space] ⇌ Guanine [periplasm] | several | - | WP_026716164.1 | -
Hexadecanoate transport via facilitated irreversible diffusion (extracellular to periplasm) | Hexadecanoate (n-C16:0) [extracellular space] → Hexadecanoate (n-C16:0) [periplasm] | several | - | WP_026718192.1 | -
Hexadecenoate transport via facilitated irreversible diffusion (extracellular to periplasm) | Hexadecenoate (n-C16:1) [extracellular space] → Hexadecenoate (n-C16:1) [periplasm] | several | - | WP_026718192.1 | -
4-hydroxyphenylacetate transport via diffusion (extracellular to periplasm) | 4-Hydroxyphenylacetate [extracellular space] ⇌ 4-Hydroxyphenylacetate [periplasm] | several | - | WP_026716048.1 | -
Isobutyrate transport via diffusion (extracellular to periplasm) | Isobutyrate [extracellular space] ⇌ Isobutyrate [periplasm] | several | - | WP_026716164.1 | -
KDO(2)-lipid IV A transport via vector (periplasm to extracellular) | KDO(2)-lipid IV(A) [periplasm] → KDO(2)-lipid IV(A) [extracellular space] | several | - | - | -
Octadecanoate transport via facilitated irreversible diffusion (extracellular to periplasm) | Octadecanoate (n-C18:0) [extracellular space] → Octadecanoate (n-C18:0) [periplasm] | several | - | WP_026718192.1 | -
Octadecenoate (n-C18:1) transport via facilitated irreversible diffusion (extracellular to periplasm) | Octadecenoate (n-C18:1) [extracellular space] → Octadecenoate (n-C18:1) [periplasm] | several | - | WP_026718192.1 | -
Oxalate:Formate antiporter (extracellular to periplasm) | Oxalate [extracellular space] ⇌ Oxalate [periplasm] | several | - | WP_026716164.1 | -
Salmochelin S4 Fe III transport via ton system extracellular | H+ [periplasm] + Salmochelin-S4-Fe-III [extracellular space] → H+ [cytosol] + Salmochelin-S4-Fe-III [periplasm] | several | - | - | -
Toluene  outer membrane porin transport | Toluene [extracellular space] ⇌ Toluene [periplasm] | several | - | WP_026716164.1 | -
Tetradecanoate transport via facilitated irreversible diffusion (extracellular to periplasm) | Tetradecanoate (n-C14:0) [extracellular space] → Tetradecanoate (n-C14:0) [periplasm] | several | - | WP_026718192.1 | -
Tetradecenoate transport via facilitated irreversible diffusion (extracellular to periplasm) | Tetradecenoate (n-C14:1) [extracellular space] → Tetradecenoate (n-C14:1) [periplasm] | several | - | WP_026718192.1 | -

Genes: WP_026716164.1, WP_026718192.1, WP_026716048.1